Organism: Mycolicibacterium grossiae. Proteins placed by automatic annotation (unreviewed entries).

Sub-pathway: L-threonine from L-aspartate
Step 1 of 5: aspartate kinase (EC 2.7.2.4). Genes: BEL07_12070 (A0A1E8Q4L5)
  L-aspartate + ATP = 4-phospho-L-aspartate + ADP [RHEA:23776]
Step 2 of 5: aspartate-semialdehyde dehydrogenase (EC 1.2.1.11). Genes: asd (BEL07_12075, A0A1E8Q4V4)
  L-aspartate 4-semialdehyde + phosphate + NADP(+) = 4-phospho-L-aspartate + NADPH + H(+) [RHEA:24284]
Step 3 of 5: homoserine dehydrogenase (EC 1.1.1.3). Genes: BEL07_21255 (A0A1E8PZR3)
  L-homoserine + NAD(+) = L-aspartate 4-semialdehyde + NADH + H(+) [RHEA:15757]
  L-homoserine + NADP(+) = L-aspartate 4-semialdehyde + NADPH + H(+) [RHEA:15761]
Step 4 of 5: homoserine kinase (EC 2.7.1.39). Genes: thrB (BEL07_21265, A0A1E8PZL7)
  L-homoserine + ATP = O-phospho-L-homoserine + ADP + H(+) [RHEA:13985]
Step 5 of 5: threonine synthase (EC 4.2.3.1). Genes: BEL07_21260 (A0A1E8Q1E8)
  O-phospho-L-homoserine + H2O = L-threonine + phosphate [RHEA:10840]

Pathway: L-threonine biosynthesis (amino-acid biosynthesis) in Mycolicibacterium grossiae.
